XMP biosynthesis via salvage pathway in Psychrobacillus soli

Class: Purine metabolism. Proteins placed by automatic annotation (unreviewed entries).

Sub-pathway: XMP from xanthine
Step 1 of 1: xanthine phosphoribosyltransferase (EC 2.4.2.22). Genes: xpt (FG383_09370, A0A544TD52)
  XMP + diphosphate = xanthine + 5-phospho-alpha-D-ribose 1-diphosphate [RHEA:10800]
